Pathway: Pyrimidine metabolism - Hydrocurvibacter mobilis
KEGG pathway hmz00240
Organism: Hydrocurvibacter mobilis (Prokaryotes > Bacteria > Campylobacterota > Hydrocurvibacte)
Projected from a reference pathway through KEGG orthologs, so not all of it need apply to this organism.
Only part of this genome's gene assignments is listed here.
Class: Metabolism > Nucleotide metabolism

Pyrimidine ribonucleotide biosynthesis, UMP => UDP/UTP,CDP/CTP (module M00052, complete in this genome):
1) UMP <=> UDP. ATP + UMP <=> ADP + UDP (R00158, EC 2.7.4.22). Catalysed by uridylate kinase: pyrH (WCX87_08325).
2) UDP <=> UTP. ATP + UDP <=> ADP + UTP (R00156, EC 2.7.4.6). Catalysed by nucleoside-diphosphate kinase: ndk (WCX87_09045).
3) UTP => CTP. ATP + UTP + Ammonia <=> ADP + Orthophosphate + CTP (R00571, EC 6.3.4.2). Catalysed by CTP synthase: WCX87_11245. Alternatively: ATP + UTP + L-Glutamine + H2O <=> ADP + Orthophosphate + CTP + L-Glutamate (R00573, EC 6.3.4.2). Catalysed by CTP synthase: WCX87_11245.
4) CTP <=> CDP. ATP + CDP <=> ADP + CTP (R00570, EC 2.7.4.6). Catalysed by nucleoside-diphosphate kinase: ndk.

Further reactions:
  L-Glutamine => Carbamoyl phosphate. 2 ATP + L-Glutamine + HCO3- + H2O <=> 2 ADP + Orthophosphate + L-Glutamate + Carbamoyl phosphate (R00575, EC 6.3.5.5). Catalysed by carbamoyl-phosphate synthase large subunit: carB (WCX87_08500); carbamoyl-phosphate synthase small subunit: carA (WCX87_10350).
  N-Carbamoyl-L-aspartate <=> (S)-Dihydroorotate. (S)-Dihydroorotate + H2O <=> N-Carbamoyl-L-aspartate (R01993, EC 3.5.2.3). Catalysed by dihydroorotase: WCX87_06755.
  Orotate + 5-Phospho-alpha-D-ribose 1-diphosphate <=> Orotidine 5'-phosphate. Orotidine 5'-phosphate + Diphosphate <=> Orotate + 5-Phospho-alpha-D-ribose 1-diphosphate (R01870, EC 2.4.2.10). Catalysed by orotate phosphoribosyltransferase: pyrE (WCX87_11235).
  Orotidine 5'-phosphate => UMP. Orotidine 5'-phosphate <=> UMP + CO2 (R00965, EC 4.1.1.23). Catalysed by orotidine-5'-phosphate decarboxylase: pyrF (WCX87_08370).
  dUDP <=> dUTP. ATP + dUDP <=> ADP + dUTP (R02331, EC 2.7.4.6). Catalysed by nucleoside-diphosphate kinase: ndk.
  dTMP => dTDP. ATP + dTMP <=> ADP + dTDP (R02094, EC 2.7.4.9). Catalysed by dTMP kinase: tmk (WCX87_05860).
  dTDP <=> dTTP. ATP + dTDP <=> ADP + dTTP (R02093, EC 2.7.4.6). Catalysed by nucleoside-diphosphate kinase: ndk.
  Uracil => UMP. UMP + Diphosphate <=> Uracil + 5-Phospho-alpha-D-ribose 1-diphosphate (R00966, EC 2.4.2.9). Catalysed by uracil phosphoribosyltransferase: upp (WCX87_06170).
  UMP => Uridine. UMP + H2O <=> Uridine + Orthophosphate (R00963, EC 3.1.3.5). Catalysed by 5'/3'-nucleotidase: surE (WCX87_02745).
  dUMP => dUDP. ATP + dUMP <=> ADP + dUDP (R02098, EC 2.7.4.9). Catalysed by dTMP kinase: tmk.
  dUMP => Deoxyuridine. dUMP + H2O <=> Deoxyuridine + Orthophosphate (R02102, EC 3.1.3.5). Catalysed by 5'/3'-nucleotidase: surE.
  dTMP => Thymidine. dTMP + H2O <=> Thymidine + Orthophosphate (R01569, EC 3.1.3.5). Catalysed by 5'/3'-nucleotidase: surE.
  dTTP => dTMP. dTTP + H2O <=> dTMP + Diphosphate (R11323, EC 3.6.1.-). Catalysed by nucleoside triphosphate pyrophosphatase: maf (WCX87_00430).
  UTP => UMP. UTP + H2O <=> UMP + Diphosphate (R00662, EC 3.6.1.-). Catalysed by nucleoside triphosphate pyrophosphatase: maf.
  CTP => CMP. CTP + H2O <=> CMP + Diphosphate (R00515, EC 3.6.1.-). Catalysed by nucleoside triphosphate pyrophosphatase: maf.
  CMP => Cytidine. CMP + H2O <=> Cytidine + Orthophosphate (R00511, EC 3.1.3.5). Catalysed by 5'/3'-nucleotidase: surE.
  dCDP <=> dCTP. ATP + dCDP <=> ADP + dCTP (R02326, EC 2.7.4.6). Catalysed by nucleoside-diphosphate kinase: ndk.
  dCMP => dUMP. dCMP + H2O <=> dUMP + Ammonia (R01663, EC 3.5.4.12). Catalysed by dCMP deaminase: WCX87_00510.
  dCMP => Deoxycytidine. dCMP + H2O <=> Deoxycytidine + Orthophosphate (R01664, EC 3.1.3.5). Catalysed by 5'/3'-nucleotidase: surE.
  2'-Deoxy-5-hydroxymethylcytidine-5'-diphosphate => 2'-Deoxy-5-hydroxymethylcytidine-5'-triphosphate. 2'-Deoxy-5-hydroxymethylcytidine-5'-diphosphate + ATP <=> 2'-Deoxy-5-hydroxymethylcytidine-5'-triphosphate + ADP (R00139, EC 2.7.4.6). Catalysed by nucleoside-diphosphate kinase: ndk.
  3'-UMP => Uridine. 3'-UMP + H2O <=> Uridine + Orthophosphate (R01877, EC 3.1.3.6). Catalysed by 5'/3'-nucleotidase: surE.
  3'-CMP => Cytidine. 3'-CMP + H2O <=> Cytidine + Orthophosphate (R02370, EC 3.1.3.6). Catalysed by 5'/3'-nucleotidase: surE.

Modules complete in this genome:
  Pyrimidine ribonucleotide biosynthesis, UMP => UDP/UTP,CDP/CTP (M00052)
